MapMan bin: External stimuli response > salinity > gibberellin-abscisic acid signalling pathways crosstalk > transcription factor (DELLA)
Species: Lactuca sativa
Database: MapMan bin assignment (PLAZA 5.0)
Identifier: 26.6.2.1
Parent bin: External stimuli response > salinity > gibberellin-abscisic acid signalling pathways crosstalk

Genes assigned to this bin (5):
- Lsat_1_v5_gn_2_69481
- Lsat_1_v5_gn_3_55521
- Lsat_1_v5_gn_4_13640
- Lsat_1_v5_gn_5_98761
- Lsat_1_v5_gn_8_44501
